# Vancomycin resistance - Streptomyces nigra
KEGG pathway snz01502
Organism: Streptomyces nigra (Prokaryotes > Bacteria > Actinomycetota > Streptomyces)
Projected from a reference pathway through KEGG orthologs, so not all of it need apply to this organism.
Only part of this genome's gene assignments is listed here.
Class: Human Diseases > Drug resistance: antimicrobial

[Interactions and regulation (reference wiring, genes placed by orthology)]
- Vancomycin is linked to DC008_14115 [vanSAc] (relation type not given).

[Genes]
- DC008_08805: phospho-N-acetylmuramoyl-pentapeptide-transferase [K01000; EC 2.7.8.13]
- alr (DC008_21050): alanine racemase [K01775; EC 5.1.1.1]
- DC008_24995: D-alanine--D-alanine ligase A [K01921; EC 6.3.2.4]
- DC008_08810: UDP-N-acetylmuramoyl-tripeptide--D-alanyl-D-alanine ligase [K01929; EC 6.3.2.10]
- murG (DC008_08790): undecaprenyldiphospho-muramoylpentapeptide beta-N-acetylglucosaminyltransferase [K02563; EC 2.4.1.227]
- DC008_14115: two-component sensor histidine kinase [K18351; EC 2.7.13.3]
